# Protein biosynthesis > mRNA quality control > Exon Junction complex (EJC)

Organism: Cenchrus purpureus
Source: MapMan bin assignment (PLAZA 5.0)

Protein biosynthesis > mRNA quality control > Exon Junction complex (EJC) > core components (21):
GWHGAORA004388 GWHGAORA007782 GWHGAORA043825 GWHGAORA007883 GWHGAORA032536 GWHGAORA035497 GWHGAORA038648 GWHGAORA013868 GWHGAORA020185 GWHGAORA047976 GWHGAORA044631 GWHGAORA039384 GWHGAORA039452 GWHGAORA050436 GWHGAORA004462 GWHGAORA003690 GWHGAORA047988 GWHGAORA035480 GWHGAORA007757 GWHGAORA031821 GWHGAORA050439

Protein biosynthesis > mRNA quality control > Exon Junction complex (EJC) > peripheral components (14):
- GWHGAORA027014
- GWHGAORA051312
- GWHGAORA006271
- GWHGAORA055423
- GWHGAORA030083
- GWHGAORA055371
- GWHGAORA027072
- GWHGAORA056210
- GWHGAORA049634
- GWHGAORA027021
- GWHGAORA046293
- GWHGAORA027729
- GWHGAORA051322
- GWHGAORA019318

Identifier: 17.3.1
Parent bin: Protein biosynthesis > mRNA quality control
Child terms with annotated genes: Protein biosynthesis > mRNA quality control > Exon Junction complex (EJC) > core components (21); Protein biosynthesis > mRNA quality control > Exon Junction complex (EJC) > peripheral components (14)
